A KEGG organism pathway
Organism: Alicyclobacillus fastidiosus (Prokaryotes > Bacteria > Bacilli > Alicyclobacillus)
The steps and any description are KEGG's general ones. This genome's genes are matched to them by orthology.

[Interactions and regulation (reference wiring, genes placed by orthology)]
  NZD89_17605 [cheA] activates NZD89_17655 [cheY]/NZD89_25130 [cheY] and NZD89_17610 [cheB] by phosphorylation.
  NZD89_17655 [cheY]/NZD89_25130 [cheY] acts indirectly on the complex of fliY + fliM + fliG.
  NZD89_17655 [cheY]/NZD89_25130 [cheY] dissociates from NZD89_17595 [cheC].
  NZD89_17595 [cheC] binds NZD89_17590 [cheD].
  The complex of fliY + fliM + fliG acts indirectly on the complex of NZD89_25770 [motA] + NZD89_25765 [motB].
  NZD89_25135 [cheX] inhibits NZD89_17655 [cheY]/NZD89_25130 [cheY] by dephosphorylation.
  fliY inhibits NZD89_17655 [cheY]/NZD89_25130 [cheY] by dephosphorylation.
  D-Ribose activates NZD89_15705 [rbsB]/NZD89_17885 [rbsB].

[Genes]
  NZD89_15705: ABC transporter substrate-binding protein [K10439]
  NZD89_17885: substrate-binding domain-containing protein [K10439]
  NZD89_17605: chemotaxis protein CheA [K03407; EC 2.7.13.3]
  NZD89_17600: chemotaxis protein CheW [K03408]
  NZD89_17655: response regulator [K03413]
  NZD89_25130: response regulator [K03413]
  NZD89_17595: chemotaxis protein CheC [K03410]
  NZD89_25135: chemotaxis protein CheX [K03409]
  NZD89_17610: CheB methylesterase domain-containing protein [K03412; EC 3.1.1.61, 3.5.1.44]
  NZD89_17590: chemotaxis protein CheD [K03411; EC 3.5.1.44]
  NZD89_14525: protein-glutamate O-methyltransferase CheR [K00575; EC 2.1.1.80]
  fliG (NZD89_17720): flagellar motor switch protein FliG [K02410]
  fliM (NZD89_17665): flagellar motor switch protein FliM [K02416]
  fliY (NZD89_17660): flagellar motor switch phosphatase FliY [K02417]
  NZD89_25770: flagellar motor protein [K02556]
  NZD89_25765: OmpA family protein [K02557]

The pathway described above: Bacterial chemotaxis - Alicyclobacillus fastidiosus
KEGG pathway afas02030
Class: Cellular Processes > Cell motility
